UMP biosynthesis via salvage pathway in Cellulomonas fimi ATCC 484

Class: Pyrimidine metabolism. Proteins placed by automatic annotation (unreviewed entries).

Sub-pathway: UMP from uracil
Step 1 of 1: uracil phosphoribosyltransferase (EC 2.4.2.9). Genes: upp (Celf_3485, F4H2H6)
  UMP + diphosphate = 5-phospho-alpha-D-ribose 1-diphosphate + uracil [RHEA:13017]
